Organism: Novosphingobium hassiacum. Proteins placed by automatic annotation (unreviewed entries).

Sub-pathway: adenosylcobalamin from cob(II)yrinate a,c-diamide
Step 2 of 7: corrinoid adenosyltransferase (EC 2.5.1.17). Genes: GGQ88_003201 (A0A7W5ZYM1)
  2 cob(II)yrinate a,c diamide + reduced [electron-transfer flavoprotein] + 2 ATP = 2 adenosylcob(III)yrinate a,c-diamide + 2 triphosphate + oxidized [electron-transfer flavoprotein] + 3 H(+) [RHEA:11528]
  2 cob(II)alamin + reduced [electron-transfer flavoprotein] + 2 ATP = 2 adenosylcob(III)alamin + 2 triphosphate + oxidized [electron-transfer flavoprotein] + 3 H(+) [RHEA:28671]
Step 2 of 7: corrinoid adenosyltransferase (EC 2.5.1.17). Genes: GGQ88_000829 (A0A7W5ZW70)
  2 cob(II)alamin + reduced [electron-transfer flavoprotein] + 2 ATP = 2 adenosylcob(III)alamin + 2 triphosphate + oxidized [electron-transfer flavoprotein] + 3 H(+) [RHEA:28671]
  2 cob(II)yrinate a,c diamide + reduced [electron-transfer flavoprotein] + 2 ATP = 2 adenosylcob(III)yrinate a,c-diamide + 2 triphosphate + oxidized [electron-transfer flavoprotein] + 3 H(+) [RHEA:11528]
Step 5 of 7: adenosylcobinamide-phosphate guanylyltransferase (EC 2.7.7.62); adenosylcobinamide kinase (EC 2.7.1.156). Genes: GGQ88_000832 (A0A7W6EUV3)
  adenosylcob(III)inamide phosphate + GTP + H(+) = adenosylcob(III)inamide-GDP + diphosphate [RHEA:22712]
  adenosylcob(III)inamide + ATP = adenosylcob(III)inamide phosphate + ADP + H(+) [RHEA:15769]
  adenosylcob(III)inamide + GTP = adenosylcob(III)inamide phosphate + GDP + H(+) [RHEA:15765]
Step 7 of 7: adenosylcobinamide-GDP ribazoletransferase (EC 2.7.8.26). Genes: cobS (GGQ88_000821, A0A7W5ZTC6)
  alpha-ribazole 5'-phosphate + adenosylcob(III)inamide-GDP = adenosylcob(III)alamin 5'-phosphate + GMP + H(+) [RHEA:23560]
  alpha-ribazole + adenosylcob(III)inamide-GDP = adenosylcob(III)alamin + GMP + H(+) [RHEA:16049]

Not placed at a step:
Other members. Genes: cobD (GGQ88_000825, A0A7W5ZTA0), cobQ (GGQ88_000824, A0A7W5ZUQ8)

Pathway: adenosylcobalamin biosynthesis (cofactor biosynthesis) in Novosphingobium hassiacum.
